Pathway: Nucleotide excision repair - Desulfurivibrio alkaliphilus
KEGG pathway dak03420
Organism: Desulfurivibrio alkaliphilus (Prokaryotes > Bacteria > Thermodesulfobacteriota > Desulfurivibrio)
The steps and any description are KEGG's general ones. This genome's genes are matched to them by orthology.
Class: Genetic Information Processing > Replication and repair

[Genes]
  DaAHT2_1310: transcription-repair coupling factor [K03723; EC 5.6.2.4]
  DaAHT2_2305: excinuclease ABC, A subunit [K03701]
  DaAHT2_1500: excinuclease ABC, B subunit [K03702]
  DaAHT2_0851: excinuclease ABC, C subunit [K03703]
  DaAHT2_1270: UvrD/REP helicase [K03657; EC 5.6.2.4]
  DaAHT2_1946: DNA polymerase I [K02335; EC 2.7.7.7]
  DaAHT2_2447: DNA ligase, NAD-dependent [K01972; EC 6.5.1.2]
